Coenzyme metabolism > thiamine pyrophosphate biosynthesis > thiamine diphosphokinase
Lotus japonicus, MapMan bin assignment (MapMan store resource 543)

Identifier: 7.2.5
Parent bin: Coenzyme metabolism > thiamine pyrophosphate biosynthesis

Genes assigned to this bin (2):
- lotjagi1g1v0766000
- lotjagi1g1v0489200
